Glycolysis in Nocardioides panaciterrulae

Class: Carbohydrate degradation. Proteins placed by automatic annotation (unreviewed entries).

Sub-pathway: D-glyceraldehyde 3-phosphate and glycerone phosphate from D-glucose
Step 2 of 4: glucose-6-phosphate isomerase (EC 5.3.1.9). Genes: pgi (BJZ21_001809, A0A7Y9E5P8)
  alpha-D-glucose 6-phosphate = beta-D-fructose 6-phosphate [RHEA:11816]
Step 3 of 4: diphosphate--fructose-6-phosphate 1-phosphotransferase (EC 2.7.1.90). Genes: pfp (BJZ21_002376, A0A7Y9JBD9)
  beta-D-fructose 6-phosphate + diphosphate = beta-D-fructose 1,6-bisphosphate + phosphate + H(+) [RHEA:13613]
Step 4 of 4: fructose-bisphosphate aldolase (EC 4.1.2.13). Genes: BJZ21_000409 (A0A7Y9J9P6)
  beta-D-fructose 1,6-bisphosphate = D-glyceraldehyde 3-phosphate + dihydroxyacetone phosphate [RHEA:14729]

Sub-pathway: D-glyceraldehyde 3-phosphate from glycerone phosphate
Step 1 of 1: triose-phosphate isomerase (EC 5.3.1.1). Genes: tpiA (BJZ21_001802, A0A7Y9E5P5)
  D-glyceraldehyde 3-phosphate = dihydroxyacetone phosphate [RHEA:18585]

Sub-pathway: pyruvate from D-glyceraldehyde 3-phosphate
Step 2 of 5: phosphoglycerate kinase (EC 2.7.2.3). Genes: pgk (BJZ21_001801, A0A7Y9E5P1)
  (2R)-3-phosphoglycerate + ATP = (2R)-3-phospho-glyceroyl phosphate + ADP [RHEA:14801]
Step 3 of 5: phosphoglycerate mutase (2,3-diphosphoglycerate-dependent) (EC 5.4.2.11); phosphoglycerate mutase (2,3-diphosphoglycerate-independent) (EC 5.4.2.12). Genes: gpmA (BJZ21_000664, A0A7Y9J9Z3)
  (2R)-2-phosphoglycerate = (2R)-3-phosphoglycerate [RHEA:15901]
Step 4 of 5: phosphopyruvate hydratase (EC 4.2.1.11). Genes: eno (BJZ21_003137, A0A7Y9E892)
  (2R)-2-phosphoglycerate = phosphoenolpyruvate + H2O [RHEA:10164]
Step 5 of 5: pyruvate kinase (EC 2.7.1.40). Genes: BJZ21_001603 (A0A7Y9E5I3)
  pyruvate + ATP = phosphoenolpyruvate + ADP + H(+) [RHEA:18157]
